One subsystem of EMBL GEMs Sulfurospirillum deleyianum DSM 6946, a genome-scale metabolic model of Sulfurospirillum deleyianum DSM 6946: 9 reactions and 9 genes.
The model file names no subsystems; reactions are grouped by the subsystem or pathway that their identifiers have in BiGG, VMH, KEGG or MetaCyc, so a group may be only a fragment of its pathway.

reaction | equation | compartment | EC | gene rule | PMID
D-serine dehydrogenase | NADP+ + D-Serine ⇌ 2-Aminomalonate semialdehyde + H+ + NADPH | cytosol | - | WP_012856145.1 | -
L-serine dehydrogenase | NADP+ + L-Serine ⇌ 2-Aminomalonate semialdehyde + H+ + NADPH | cytosol | 1.1.1.276 | WP_012856145.1 | -
Glycerate kinase | ATP + (R)-Glycerate → D-Glycerate 2-phosphate + ADP + H+ | cytosol | 2.7.1.31 | WP_012858010.1 | -
Phosphoglycerate dehydrogenase | 3-Phospho-D-glycerate + NAD+ → 3-Phosphohydroxypyruvate + H+ + NADH | cytosol | 1.1.1.95 | WP_012856981.1 or (WP_012855895.1 and WP_012856417.1) | -
Phosphoserine transaminase | 3-Phosphohydroxypyruvate + L-Glutamate → 2-Oxoglutarate + O-Phospho-L-serine | cytosol | 2.6.1.52 | WP_012857692.1 | -
Phosphoserine phosphatase (L-serine) | H2O + O-Phospho-L-serine → Phosphate + L-Serine | cytosol | 3.1.3.3 | WP_012856012.1 | -
Glycine hydroxymethyltransferase, reversible | L-Serine + 5,6,7,8-Tetrahydrofolate ⇌ Glycine + H2O + 5,10-Methylenetetrahydrofolate | cytosol | 2.1.2.1 | WP_012856377.1 | -
Glycine C-acetyltransferase | Acetyl-CoA + Glycine ⇌ L-2-Amino-3-oxobutanoate + CoA | cytosol | 2.3.1.37 | - | -
L-serine deaminase | L-Serine → Ammonium + Pyruvate | cytosol | 4.3.1.19 | WP_012856797.1 | -

Genes: WP_012856145.1, WP_012856377.1, WP_012858010.1, WP_012856981.1, WP_012855895.1, WP_012856417.1, WP_012857692.1, WP_012856012.1, WP_012856797.1

Subsystem: Glycine and Serine Metabolism